One subsystem of EMBL GEMs Thermus amyloliquefaciens YIM 77409, a genome-scale metabolic model of Thermus amyloliquefaciens YIM 77409: 3 reactions and 4 genes.
The model file names no subsystems; reactions are grouped by the subsystem or pathway that their identifiers have in BiGG, VMH, KEGG or MetaCyc, so a group may be only a fragment of its pathway.

reaction | equation | compartment | EC | gene rule | PMID
2-oxoglutarate synthase (rev) | 2-Oxoglutarate + CoA + H+ + Oxidized ferredoxin => CO2 + Succinyl-CoA + Reduced ferredoxin | cytosol | 1.2.7.3 | WP_038055187.1 and WP_038055189.1 | -
Pyruvate dehydrogenase (dihydrolipoamide dehydrogenase) reversible | NAD+ + Dihydrolipoamide => H+ + NADH + Lipoamide | cytosol | 1.8.1.4 | WP_038055452.1 | -
Oxoglutarate dehydrogenase (lipoamide) | 2-Oxoglutarate + H+ + Lipoamide <=> CO2 + S Succinyldihydrolipoamide | cytosol | 1.2.4.2 | WP_038055450.1 | -

Genes: WP_038055450.1, WP_038055187.1, WP_038055189.1, WP_038055452.1

Subsystem: TCA cycle